Organism: Faecalicoccus pleomorphus. Proteins placed by automatic annotation (unreviewed entries).

Sub-pathway: 1-deoxy-D-xylulose 5-phosphate from D-glyceraldehyde 3-phosphate and pyruvate
Step 1 of 1: 1-deoxy-D-xylulose-5-phosphate synthase (EC 2.2.1.7). Genes: dxs_1 (NCTC11087_00555, A0A380LPB5)
  D-glyceraldehyde 3-phosphate + pyruvate + H(+) = 1-deoxy-D-xylulose 5-phosphate + CO2 [RHEA:12605]

Pathway: 1-deoxy-D-xylulose 5-phosphate biosynthesis (metabolic intermediate biosynthesis) in Faecalicoccus pleomorphus.
